Regulon: LOC104822385 targets
Species: Tarenaya hassleriana
Database: PlantRegMap
Product: homeobox-leucine zipper protein HAT5
Method: promoter motif matches that lie in conserved elements or pass the FunTFBS conservation filter

Targets with a functional binding site (FunTFBS) (11):
LOC104806506, LOC104804568, LOC104822167, LOC104812464, LOC104823542, LOC104809622, LOC104819859, LOC104810350, LOC104822028, LOC104826648, LOC104801106

Targets with a motif in a conserved element (14):
LOC104811496, LOC104823261, LOC104818591, LOC104817557, LOC104798468, LOC104825105, LOC104820908, LOC104804642, LOC104826883, LOC104816611, LOC104807481, LOC104816423, LOC104826880, LOC104808538
